3-deoxy-D-manno-octulosonate biosynthesis in Microbulbifer marinus

Class: Carbohydrate biosynthesis. Proteins placed by automatic annotation (unreviewed entries).

Sub-pathway: 3-deoxy-D-manno-octulosonate from D-ribulose 5-phosphate
Step 2 of 3: 3-deoxy-8-phosphooctulonate synthase (EC 2.5.1.55). Genes: kdsA (SAMN05216562_2449, A0A1H3ZYY5)
  D-arabinose 5-phosphate + phosphoenolpyruvate + H2O = 3-deoxy-alpha-D-manno-2-octulosonate-8-phosphate + phosphate [RHEA:14053]
